A KEGG organism pathway
Organism: Leishmania major (Eukaryotes > Protists > Euglenozoa > Kinetoplasts)
Derived from the reference map by orthology, which does not show that the pathway is active here.

[Reactions]
* Succinate + Quinone => Fumarate + Hydroquinone. Quinone + Succinate <=> Hydroquinone + Fumarate (R02164, EC 1.3.5.1). Catalysed by succinate dehydrogenase (ubiquinone) flavoprotein subunit: LMJF_24_1630.
* Ubiquinone + NADH + H+ => Ubiquinol + NAD+. Ubiquinone + NADH + H+ + 4 H+ <=> Ubiquinol + NAD+ + 4 H+ (R11945, EC 7.1.1.2). Catalysed by NADH dehydrogenase (ubiquinone) Fe-S protein 1: LMJF_18_1480; NADH dehydrogenase (ubiquinone) Fe-S protein 7: LMJF_27_0740; NADH dehydrogenase (ubiquinone) flavoprotein 1: LMJF_05_0980; NADH dehydrogenase (ubiquinone) flavoprotein 2: LMJF_17_0270.
* Ubiquinone + Succinate <=> Ubiquinol + Fumarate (R13223, EC 1.3.5.1). Catalysed by succinate dehydrogenase (ubiquinone) flavoprotein subunit: LMJF_24_1630.

[Other genes on the map]
* LMJF_35_2020: hypothetical protein [K03953]
* ACP (LMJF_27_0290): putative acyl carrier protein [K03955]
* LMJF_36_5380: putative NADH dehydrogenase [K03885; EC 1.6.5.9]
* LMJF_35_1540: putative reiske iron-sulfur protein precursor [K00411; EC 7.1.1.8]
* LMJF_07_0060: putative cytochrome c1, heme protein,mitochondrial precursor [K00413]
* LMJF_31_2580: ubiquinol-cytochrome-c reductase-like protein [K00416]
* LMJF_35_0100: hypothetical protein [K00417]
* LMJF_23_1520: putative protoheme IX farnesyltransferase [K02257; EC 2.5.1.141]
* COX6 (LMJF_21_1710): putative cytochrome c oxidase subunit VI [K02267]
* LMJF_03_0100: putative cytochrome c oxidase assembly protein [K02258]
* LMJF_28_2680: cytochrome oxidase assembly protein-like protein [K02259; EC 1.17.99.9]
* LMJF_03_0740: putative cytochrome c oxidase copper chaperone [K02260]
* LMJF_16_1310: putative cytochrome c [K08738]
* LMJF_16_1320: putative cytochrome c [K08738]
* LMJF_05_0510: ATPase alpha subunit [K02132]
* LMJF_05_0500: ATPase alpha subunit [K02132]
* LMJF_25_1170: putative ATPase beta subunit [K02133; EC 7.1.2.2]
* LMJF_25_1180: putative ATPase beta subunit [K02133; EC 7.1.2.2]
* LMJF_21_1770: putative ATP synthase F1 subunit gamma protein [K02136]
* LMJF_30_3600: putative ATP synthase, epsilon chain [K02134]
* LMJF_26_0460: putative ATPase subunit 9 [K02128]
* LMJF_21_0740: putative ATPase subunit 9 [K02128]
* LMJF_24_0630: putative ATPase subunit 9 [K02128]
* LMJF_34_3670: putative vacuolar ATP synthase catalytic subunit A [K02145; EC 7.1.2.2]
* LMJF_28_2430: putative vacuolar ATP synthase subunit B [K02147]
* LMJF_18_0560: putative vacuolar ATP synthase subunit C [K02148]
* LMJF_35_0700: putative vacuolar ATP synthase subunit D [K02149]
* LMJF_36_3100: putative ATP synthase [K02150]
* LMJF_12_0520: putative vacuolar ATP synthase subunit [K02151]
* LMJF_23_0340: putative (H+)-ATPase G subunit [K02152]
* LMJF_21_1340: putative ATP synthase [K02144]
* LMJF_23_1510: putative vacuolar proton translocating ATPase subunit A [K02154]
* LMJF_32_0920: putative vacuolar proton-ATPase-like protein [K02154]
* LMJF_21_1790: putative vacuolar ATP synthase [K02155]
* LMJF_21_1800: putative vacuolar ATP synthase [K02155]
* LMJF_28_1160: putative vacuolar type h+ ATPase subunit [K02155]
* LMJF_23_0130: putative vacuolar type h+ ATPase subunit [K02155]
* LMJF_30_3660: putative V-type ATPase, C subunit [K03661]
* LMJF_05_1140: vacuolar ATPase subunit-like protein [K02146]
* LMJF_28_0640: hypothetical protein [K02153]
* H1A-2 (LMJF_18_1520): putative P-type H+-ATPase [K01535; EC 7.1.2.1]
* H1A-1 (LMJF_18_1510): putative P-type H+-ATPase [K01535; EC 7.1.2.1]
* LMJF_03_0910: putative inorganic pyrophosphatase [K01507; EC 3.6.1.1]
* LMJF_11_0210: acidocalcisomal pyrophosphatase [K01507; EC 3.6.1.1]

[Compounds on the reference map, across all species]
H2O; ATP; NAD+; NADH; Oxygen; ADP; Orthophosphate; Diphosphate; Succinate; H+; Fumarate; Triphosphate

Name of this pathway: Oxidative phosphorylation - Leishmania major
KEGG pathway lma00190
Class: Metabolism > Energy metabolism
